Enterobacter hormaechei Y2152

Carbohydrate-active enzymes of this genome, by CAZy family (locus or protein name [GenBank protein]).
Taxonomy ID: 158836
Lineage: cellular organisms; Bacteria; Pseudomonadati; Pseudomonadota; Gammaproteobacteria; Enterobacterales; Enterobacteriaceae; Enterobacter; Enterobacter cloacae complex
Glycoside Hydrolases (GH) in 66 proteins; GlycosylTransferases (GT) in 41 proteins; Polysaccharide Lyases (PL) in 1 proteins; Carbohydrate Esterases (CE) in 6 proteins; Auxiliary Activitys (AA) in 1 proteins; Carbohydrate-Binding Modules (CBM) in 14 proteins

GH1
  G5577_13795 [QIF31933.1]
  G5577_08390 [QIF30946.1]
  G5577_07120 [QIF30723.1]
  G5577_08935 [QIF31049.1]
  G5577_09230 (BglA) [QIF31102.1]
  G5577_20700 [QIF33162.1]
GH2
  G5577_07995 [QIF30876.1]
GH3
  G5577_05920 (BglX) [QIF30505.1]
  G5577_22100 (NagZ) [QIF33431.1]
  G5577_00485 [QIF29538.1]
GH4
  G5577_00285 [QIF29501.1]
  G5577_13655 [QIF31906.1]
  G5577_07320 [QIF30762.1]
GH5
  G5577_16350 [QIF32385.1]
GH13
  G5577_05025 (AmyA) [QIF30343.1]
  G5577_16020 (TreC) [QIF32329.1]
  G5577_02545 (TreY) [QIF29898.1]
  G5577_03345 [QIF30046.1]
  G5577_12520 [QIF31695.1]
  G5577_09080 [QIF31076.1]
GH18
  G5577_00125 [QIF29469.1]
GH18+CBM5+CBM5
  G5577_21080 [QIF33237.1]
GH19+CBM73
  G5577_21090 [QIF33239.1]
GH20
  G5577_16055 [QIF32336.1]
GH23
  G5577_09560 (MltC) [QIF33590.1]
  G5577_04220 (EmtA) [QIF30199.1]
  G5577_07455 (MltF) [QIF30784.1]
  G5577_16855 (SltY) [QIF32473.1]
  G5577_21085 (IagB) [QIF33238.1]
GH23+CBM50+CBM50
  G5577_17845 (MltD) [QIF32651.1]
GH24
  G5577_22350 [QIF33679.1]
  G5577_12290 (fragment) [QIF31658.1]
GH28
  G5577_02405 [QIF29874.1]
GH31
  G5577_13210 [QIF31824.1]
  G5577_14085 (YicI) [QIF31985.1]
  G5577_00075 [QIF29459.1]
  G5577_20725 [QIF33167.1]
GH36
  G5577_13105 [QIF31803.1]
  G5577_10480 [QIF31323.1]
GH37
  G5577_04205 [QIF30196.1]
  G5577_12275 (TreF) [QIF31655.1]
GH38
  G5577_20235 (MngB) [QIF33082.1]
GH43
  G5577_17345 [QIF32563.1]
GH43+CBM91
  G5577_16135 [QIF32348.1]
GH65
  G5577_03310 [QIF30039.1]
GH73
  G5577_21965 (FlgJ) [QIF33406.1]
  G5577_12515 [QIF31694.1]
GH77
  G5577_11730 (MalQ) [QIF31552.1]
GH88
  G5577_09965 [QIF31230.1]
GH102
  G5577_08805 (MltA) [QIF31026.1]
GH103
  G5577_08310 (MltB) [QIF30930.1]
GH105
  G5577_04685 [QIF33551.1]
GH127
  G5577_12590 [QIF31709.1]
GH154
  G5577_09975 [QIF31232.1]
GH186
  G5577_21810 (MdoG) [QIF33376.1]
  G5577_02150 [QIF29827.1]
GHnc
  G5577_23410 [QIF33831.1]
  G5577_23685 [QIF33875.1]
  G5577_08640 [QIF30995.1]
  G5577_22050 (YceG) [QIF33423.1]
GT2
  G5577_12020 [QIF31608.1]
  G5577_14240 [QIF32014.1]
  G5577_12365 (BcsA) [QIF31672.1]
  G5577_21815 (MdoH) [QIF33377.1]
  G5577_05680 (WcaA) [QIF30459.1]
  G5577_05380 [QIF30404.1]
  G5577_05660 (WcaE) [QIF30455.1]
  G5577_14230 [QIF32012.1]
  G5577_14270 [QIF32020.1]
  G5577_09670 (PgaC) [QIF31180.1]
  G5577_14315 [QIF32029.1]
  G5577_05565 [QIF30437.1]
  G5577_07965 [QIF30870.1]
GT4
  G5577_05605 (WcaL) [QIF30445.1]
  G5577_14245 [QIF32015.1]
  G5577_05635 (WcaI) [QIF30451.1]
  G5577_14310 [QIF32028.1]
  G5577_14250 [QIF32016.1]
  G5577_05560 [QIF30436.1]
GT5
  G5577_11770 (GlgA) [QIF33607.1]
GT9
  G5577_14280 (RfaC) [QIF32022.1]
  G5577_14285 (RfaF) [QIF32023.1]
  G5577_14255 (RfaQ) [QIF32017.1]
GT17
  G5577_01645 [QIF29732.1]
GT19
  G5577_17695 (LpxB) [QIF32628.1]
GT20
  G5577_04805 (OtsA) [QIF30307.1]
GT26
  G5577_14435 (RffM) [QIF32051.1]
GT28
  G5577_17245 (MurG) [QIF32546.1]
GT30
  G5577_14235 (WaaA) [QIF32013.1]
GT35
  G5577_11735 (MalP) [QIF31553.1]
  G5577_11765 (GlgP) [QIF31559.1]
GT51
  G5577_17540 (MrcB) [QIF32598.1]
  G5577_11635 (MrcA) [QIF31534.1]
  G5577_07305 (PbpC) [QIF30759.1]
  G5577_10800 (MtgA) [QIF31383.1]
GT56
  G5577_14425 [QIF32049.1]
GT119
  G5577_17240 (FtsW) [QIF32545.1]
  G5577_19875 (MrdB) [QIF33024.1]
GT120
  G5577_14430 (WzyE) [QIF32050.1]
GT121
  G5577_14265 [QIF32019.1]
GTnc
  G5577_05670 (WcaC) [QIF30457.1]
PL22
  G5577_09010 [QIF31062.1]
CE4+GH153
  G5577_09665 (PgaB) [QIF31179.1]
CE8
  G5577_20410 [QIF33110.1]
CE9
  G5577_10455 (NagA) [QIF31318.1]
  G5577_20035 (NagA) [QIF33046.1]
CE11
  G5577_17275 (LpxC) [QIF32552.1]
CEnc
  G5577_00290 (ChbG) [QIF29502.1]
AA10+CBM73
  G5577_16060 (GbpA) [QIF32337.1]
CBM34+GH13
  G5577_18630 (MalZ) [QIF32791.1]
CBM48+GH13
  G5577_11780 (GlgX) [QIF31561.1]
  G5577_02550 (TreZ) [QIF29899.1]
  G5577_02540 (GlgX) [QIF29897.1]
CBM50
  G5577_09165 [QIF33583.1]
  G5577_09955 (LysM) [QIF31228.1]
  G5577_04595 (MepM) [QIF30266.1]
  G5577_08555 (NlpD) [QIF30978.1]
CBMnc+GH13
  G5577_11785 (GlgB) [QIF31562.1]